MapMan bin: Protein homeostasis > proteolysis > metallopeptidase activities > aminopeptidase activities > M20-class IAA-amino acid hydrolase
Species: Brassica napus
Database: MapMan bin assignment (PLAZA 5.0)
Identifier: 19.4.5.6.6
Parent bin: Protein homeostasis > proteolysis > metallopeptidase activities > aminopeptidase activities

Genes assigned to this bin (14):
A03p13270, A05p19370, A05p44230, A06p02230, A10p07540, A10p11430, A10p14020, C03p15540, C06p00610, C06p07060, C06p13310, C09p44290, C09p48250, C09p76010
